Glycolysis in Aliivibrio fischeri ES114

Class: Carbohydrate degradation. Proteins placed by automatic annotation (unreviewed entries).

Sub-pathway: D-glyceraldehyde 3-phosphate and glycerone phosphate from D-glucose
Step 4 of 4: fructose-bisphosphate aldolase (EC 4.1.2.13). Genes: fbaA (VF_0443, Q5E7Q8)
  beta-D-fructose 1,6-bisphosphate = D-glyceraldehyde 3-phosphate + dihydroxyacetone phosphate [RHEA:14729]

Sub-pathway: pyruvate from D-glyceraldehyde 3-phosphate
Step 5 of 5: pyruvate kinase (EC 2.7.1.40). Genes: pykA (VF_A0494, Q5E082), pykF (VF_2258, Q5E2J3)
  pyruvate + ATP = phosphoenolpyruvate + ADP + H(+) [RHEA:18157]
